# Steroid hormone biosynthesis - Crotalus tigris (Tiger rattlesnake)
KEGG pathway ctig00140
Organism: Crotalus tigris (Tiger rattlesnake) (Eukaryotes > Animals > Reptiles > Squamata)
Derived from the reference map by orthology, which does not show that the pathway is active here.
Class: Metabolism > Lipid metabolism

Steroid hormones derived from cholesterol are a class of biologically active compounds in vertebrates. The cholesterol side-chain cleavage enzyme CYP11A1 catalyzes conversion of cholesterol, a C27 compound, to the first C21 steroid, pregnenolone, which is converted by a bifunctional enzyme complex to the gestagen hormone, progesterone. Pregnenolone and progesterone are the starting materials for the three groups of steroids: C21 steroids of glucocorticoids and mineralocorticoids, C19 steroids of androgens, and C18 steroids of estrogens. (i) Progesterone is converted by hydroxylations at carbons 21 and 11 to corticosterone, which is further modified by hydroxylation and oxydoreduction at carbon 18 to yield aldosterone, a mineralcorticoid. Cortisol, the main glucocorticoid, is formed from 17alpha-hydroxyprogesterone with 11-deoxycortisol as an intermediate. (ii) Male hormone testosterone is formed from pregnenolone by two pathways, delta5 pathway via dehydroepiandrosterone and delta4 pathway via androstenedione. The enzyme CYP17A1 is responsible for the 17,20 lyase and 17alpha-hydroxylase activities in respective pathways. (iii) Female hormones estrone and estradiol are formed from testosterone and 4-androstene-3,17-dione by oxidative removal of the C19 methyl group and subsequent aromatization of ring A. In addition to these three groups, recent studies show that there is another group, termed neurosteroids, synthesized in the brain rather than the peripheral endocrine gland.

[C19-Steroid hormone biosynthesis (androgen backdoor pathway), pregnenolone => androsterone => dihydrotestosterone (module M00977, complete in this genome)]
(1) Pregnenolone => 17alpha-Hydroxypregnenolone. Pregnenolone + [Reduced NADPH---hemoprotein reductase] + Oxygen <=> 17alpha-Hydroxypregnenolone + [Oxidized NADPH---hemoprotein reductase] + H2O (R03783, EC 1.14.14.19). Catalysed by steroid 17alpha-monooxygenase / 17alpha-hydroxyprogesterone deacetylase: 120316288.
(2) 17alpha-Hydroxypregnenolone <=> 17alpha-Hydroxyprogesterone. 17alpha-Hydroxypregnenolone + NAD+ <=> 17alpha-Hydroxyprogesterone + NADH + H+ (R03327, EC 1.1.1.145, 5.3.3.1). Catalysed by 3beta-hydroxy-Delta5-steroid dehydrogenase / steroid Delta-isomerase: 120306125.
(3) 17alpha-Hydroxyprogesterone => 5alpha-Pregnan-17alpha-ol-3,20-dione. 5alpha-Pregnan-17alpha-ol-3,20-dione + NADP+ <=> 17alpha-Hydroxyprogesterone + NADPH + H+ (R13215, EC 1.3.1.22). Catalysed by 3-oxo-5-alpha-steroid 4-dehydrogenase 1: SRD5A1 (120301734).
(4) 5alpha-Pregnan-17alpha-ol-3,20-dione => 5alpha-Pregnane-3alpha,17alpha-diol-20-one. 5alpha-Pregnan-17alpha-ol-3,20-dione + NADH + H+ <=> 5alpha-Pregnane-3alpha,17alpha-diol-20-one + NAD+ (R13216, EC 1.1.1.239). Catalysed by 17beta-estradiol 17-dehydrogenase / all-trans-retinol dehydrogenase (NAD+) / 3alpha(17beta)-hydroxysteroid dehydrogenase (NAD+): 120302959.
(5) 5alpha-Pregnane-3alpha,17alpha-diol-20-one => Androsterone. 5alpha-Pregnane-3alpha,17alpha-diol-20-one + [Reduced NADPH---hemoprotein reductase] + Oxygen <=> Androsterone + Acetate + [Oxidized NADPH---hemoprotein reductase] + H2O (R13218, EC 1.14.14.32). Catalysed by steroid 17alpha-monooxygenase / 17alpha-hydroxyprogesterone deacetylase: 120316288.
(6) Androsterone => Androstan-3alpha,17beta-diol. Androstan-3alpha,17beta-diol + NAD+ <=> Androsterone + NADH + H+ (R13039, EC 1.1.1.-). Catalysed by hydroxysteroid 17beta dehydrogenase 11: 120316045, 120316046. Alternatively: Androsterone + NADPH + H+ <=> Androstan-3alpha,17beta-diol + NADP+ (R13219, EC 1.1.1.64). Catalysed by testosterone 17beta-dehydrogenase (NADP+): 120300812, HSD17B3 (120309296), 120310088.
(7) Androstan-3alpha,17beta-diol <=> Dihydrotestosterone. Androstan-3alpha,17beta-diol + NAD+ <=> Dihydrotestosterone + NADH + H+ (R04330, EC 1.1.1.239). Catalysed by 17beta-estradiol 17-dehydrogenase / all-trans-retinol dehydrogenase (NAD+) / 3alpha(17beta)-hydroxysteroid dehydrogenase (NAD+): 120302959.

[Steroid hormone biosynthesis, cholesterol => pregnenolone => progesterone (module M00107, complete in this genome)]
(1) Cholesterol => 20alpha-Hydroxycholesterol. Cholesterol + Oxygen + 2 H+ + 2 Reduced adrenal ferredoxin <=> 20alpha-Hydroxycholesterol + H2O + 2 Oxidized adrenal ferredoxin (R01454, EC 1.14.15.6). Catalysed by cholesterol monooxygenase (side-chain-cleaving): 120305548.
(2) 20alpha-Hydroxycholesterol => 20alpha,22beta-Dihydroxycholesterol. 20alpha-Hydroxycholesterol + Oxygen + 2 Reduced adrenal ferredoxin + 2 H+ <=> 20alpha,22beta-Dihydroxycholesterol + H2O + 2 Oxidized adrenal ferredoxin (R04854, EC 1.14.15.6). Catalysed by cholesterol monooxygenase (side-chain-cleaving): 120305548.
(3) From the substrate of step 1: Cholesterol => 22(R)-Hydroxycholesterol. Cholesterol + Oxygen + 2 Reduced adrenal ferredoxin + 2 H+ <=> 22(R)-Hydroxycholesterol + H2O + 2 Oxidized adrenal ferredoxin (R02723, EC 1.14.15.6). Catalysed by cholesterol monooxygenase (side-chain-cleaving): 120305548.
(4) 22(R)-Hydroxycholesterol => 20alpha,22beta-Dihydroxycholesterol. 22(R)-Hydroxycholesterol + Oxygen + 2 Reduced adrenal ferredoxin + 2 H+ <=> 20alpha,22beta-Dihydroxycholesterol + H2O + 2 Oxidized adrenal ferredoxin (R04855, EC 1.14.15.6). Catalysed by cholesterol monooxygenase (side-chain-cleaving): 120305548.
(5) 20alpha,22beta-Dihydroxycholesterol => Pregnenolone. 20alpha,22beta-Dihydroxycholesterol + Oxygen + 2 Reduced adrenal ferredoxin + 2 H+ <=> 4-Methylpentanal + Pregnenolone + 2 H2O + 2 Oxidized adrenal ferredoxin (R03933, EC 1.14.15.6). Catalysed by cholesterol monooxygenase (side-chain-cleaving): 120305548.
(6) Pregnenolone <=> Progesterone. Pregnenolone + NAD+ <=> Progesterone + NADH + H+ (R02216, EC 1.1.1.145, 5.3.3.1). Catalysed by 3beta-hydroxy-Delta5-steroid dehydrogenase / steroid Delta-isomerase: 120306125.

[C19/C18-Steroid hormone biosynthesis, pregnenolone => androstenedione => estrone (module M00110, complete in this genome)]
(1) Pregnenolone => 17alpha-Hydroxypregnenolone. Reaction R03783 (120316288), as in step 1 of module M00977.
(2) 17alpha-Hydroxypregnenolone => Dehydroepiandrosterone. 17alpha-Hydroxypregnenolone + [Reduced NADPH---hemoprotein reductase] + Oxygen <=> Dehydroepiandrosterone + Acetate + [Oxidized NADPH---hemoprotein reductase] + H2O (R08517, EC 1.14.14.32). Catalysed by steroid 17alpha-monooxygenase / 17alpha-hydroxyprogesterone deacetylase: 120316288.
(3) Dehydroepiandrosterone => Androstenedione. Dehydroepiandrosterone + NAD+ <=> Androstenedione + NADH + H+ (R01837, EC 1.1.1.145, 5.3.3.1). Catalysed by 3beta-hydroxy-Delta5-steroid dehydrogenase / steroid Delta-isomerase: 120306125.
(4) Androstenedione => 19-Hydroxyandrost-4-ene-3,17-dione. Androstenedione + [Reduced NADPH---hemoprotein reductase] + Oxygen <=> 19-Hydroxyandrost-4-ene-3,17-dione + [Oxidized NADPH---hemoprotein reductase] + H2O (R01840, EC 1.14.14.14). Catalysed by aromatase: 120315257.
(5) 19-Hydroxyandrost-4-ene-3,17-dione => 19-Oxoandrost-4-ene-3,17-dione. 19-Hydroxyandrost-4-ene-3,17-dione + [Reduced NADPH---hemoprotein reductase] + Oxygen <=> 19-Oxoandrost-4-ene-3,17-dione + [Oxidized NADPH---hemoprotein reductase] + 2 H2O (R04759, EC 1.14.14.14). Catalysed by aromatase: 120315257.
(6) 19-Oxoandrost-4-ene-3,17-dione => Estrone. 19-Oxoandrost-4-ene-3,17-dione + Oxygen + [Reduced NADPH---hemoprotein reductase] <=> Estrone + Formate + [Oxidized NADPH---hemoprotein reductase] + H2O (R02351, EC 1.14.14.14). Catalysed by aromatase: 120315257.

[C19-Steroid hormone biosynthesis, pregnenolone => testosterone => dihydrotestosterone (module M00976, complete in this genome)]
(1) Pregnenolone => 17alpha-Hydroxypregnenolone. Reaction R03783 (120316288), as in step 1 of module M00977.
(2) 17alpha-Hydroxypregnenolone => Dehydroepiandrosterone. Reaction R08517 (120316288), as in step 2 of module M00110.
(3) Dehydroepiandrosterone => Androstenedione. Reaction R01837 (120306125), as in step 3 of module M00110.
(4) Androstenedione <=> Testosterone. Testosterone + NAD+ <=> Androstenedione + NADH + H+ (R01836, EC 1.1.1.239). Catalysed by 17beta-estradiol 17-dehydrogenase / 3alpha(17beta)-hydroxysteroid dehydrogenase (NAD+): HSD17B2 (120312099); 17beta-estradiol 17-dehydrogenase / all-trans-retinol dehydrogenase (NAD+) / 3alpha(17beta)-hydroxysteroid dehydrogenase (NAD+): 120302959; 17beta-estradiol 17-dehydrogenase / 3alpha(17beta)-hydroxysteroid dehydrogenase (NAD+) / 3-oxoacyl-[acyl-carrier protein] reductase alpha subunit: HSD17B8 (120318407). Alternatively: Testosterone + NADP+ <=> Androstenedione + NADPH + H+ (R01838, EC 1.1.1.64). Catalysed by testosterone 17beta-dehydrogenase (NADP+): 120300812, HSD17B3, 120310088.
(5) Testosterone => Dihydrotestosterone. Dihydrotestosterone + NADP+ <=> Testosterone + NADPH + H+ (R02497, EC 1.3.1.22). Catalysed by 3-oxo-5-alpha-steroid 4-dehydrogenase 1: SRD5A1; 3-oxo-5-alpha-steroid 4-dehydrogenase 2: SRD5A2 (120300695); 3-oxo-5-alpha-steroid 4-dehydrogenase 3 / polyprenol reductase: SRD5A3 (120316827).

[C21-Steroid hormone biosynthesis, progesterone => cortisol/cortisone (module M00109, complete in this genome)]
(1) Progesterone => 17alpha-Hydroxyprogesterone. Progesterone + [Reduced NADPH---hemoprotein reductase] + Oxygen <=> 17alpha-Hydroxyprogesterone + [Oxidized NADPH---hemoprotein reductase] + H2O (R02211, EC 1.14.14.19). Catalysed by steroid 17alpha-monooxygenase / 17alpha-hydroxyprogesterone deacetylase: 120316288.
(2) 17alpha-Hydroxyprogesterone => 11-Deoxycortisol. 17alpha-Hydroxyprogesterone + [Reduced NADPH---hemoprotein reductase] + Oxygen <=> 11-Deoxycortisol + [Oxidized NADPH---hemoprotein reductase] + H2O (R03326, EC 1.14.14.16). Catalysed by steroid 21-monooxygenase: 120305101.
(3) 11-Deoxycortisol => Cortisol. 11-Deoxycortisol + 2 Reduced ferredoxin + Oxygen + 2 H+ <=> Cortisol + 2 Oxidized ferredoxin + H2O (R02843, EC 1.14.15.4). Catalysed by steroid 11beta-monooxygenase: 120298053.
(4) Cortisol => Cortisone. Cortisol + NAD+ <=> Cortisone + NADH + H+ (R02834, EC 1.1.1.-). Catalysed by corticosteroid 11-beta-dehydrogenase isozyme 2: HSD11B2 (120312622). Alternatively: Cortisol + NADP+ <=> Cortisone + NADPH + H+ (R02836, EC 1.1.1.146). Catalysed by corticosteroid 11-beta-dehydrogenase isozyme 1: 120312569.

[C21-Steroid hormone biosynthesis, progesterone => corticosterone/aldosterone (module M00108, partly present)]
(1) Progesterone => 11-Deoxycorticosterone. Progesterone + [Reduced NADPH---hemoprotein reductase] + Oxygen <=> 11-Deoxycorticosterone + [Oxidized NADPH---hemoprotein reductase] + H2O (R02213, EC 1.14.14.16). Catalysed by steroid 21-monooxygenase: 120305101.
(2) 11-Deoxycorticosterone => Corticosterone. 11-Deoxycorticosterone + 2 Reduced ferredoxin + Oxygen + 2 H+ <=> Corticosterone + 2 Oxidized ferredoxin + H2O (R03851, EC 1.14.15.4). Catalysed by steroid 11beta-monooxygenase: 120298053.
(3) Corticosterone => 18-Hydroxycorticosterone. Reaction R03262. No gene is listed for this step.
(4) 18-Hydroxycorticosterone => Aldosterone. Reaction R03263. No gene is listed for this step.

[Further reactions]
- Pregnenolone => 21-Hydroxypregnenolone. Pregnenolone + [Reduced NADPH---hemoprotein reductase] + Oxygen <=> 21-Hydroxypregnenolone + [Oxidized NADPH---hemoprotein reductase] + H2O (R03784, EC 1.14.14.16). Catalysed by steroid 21-monooxygenase: 120305101.
- 21-Hydroxypregnenolone => 11-Deoxycorticosterone. 21-Hydroxypregnenolone + NAD+ <=> 11-Deoxycorticosterone + NADH + H+ (R04163, EC 1.1.1.145, 5.3.3.1). Catalysed by 3beta-hydroxy-Delta5-steroid dehydrogenase / steroid Delta-isomerase: 120306125.
- 11-Deoxycorticosterone => 5alpha-Dihydrodeoxycorticosterone. 11-Deoxycorticosterone + NADPH + H+ <=> 5alpha-Dihydrodeoxycorticosterone + NADP+ (R08954, EC 1.3.1.22). Catalysed by 3-oxo-5-alpha-steroid 4-dehydrogenase 1: SRD5A1; 3-oxo-5-alpha-steroid 4-dehydrogenase 2: SRD5A2; 3-oxo-5-alpha-steroid 4-dehydrogenase 3 / polyprenol reductase: SRD5A3.
- Pregnenolone => 7alpha-Hydroxypregnenolone. Pregnenolone + NADPH + H+ + Oxygen <=> 7alpha-Hydroxypregnenolone + NADP+ + H2O (R08943, EC 1.14.14.29). Catalysed by 25/26-hydroxycholesterol 7alpha-hydroxylase: 120304680.
- Pregnenolone => 3beta-Hydroxypregn-5-en-20-one sulfate. Pregnenolone + 3'-Phosphoadenylyl sulfate <=> 3beta-Hydroxypregn-5-en-20-one sulfate + Adenosine 3',5'-bisphosphate (R08978, EC 2.8.2.2). Catalysed by alcohol sulfotransferase: SULT2B1 (120304443), 120304445.
- 17alpha-Hydroxypregnenolone => 17alpha,21-Dihydroxypregnenolone. 17alpha-Hydroxypregnenolone + [Reduced NADPH---hemoprotein reductase] + Oxygen <=> 17alpha,21-Dihydroxypregnenolone + [Oxidized NADPH---hemoprotein reductase] + H2O (R04675, EC 1.14.14.16). Catalysed by steroid 21-monooxygenase: 120305101.
- 17alpha,21-Dihydroxypregnenolone => 11-Deoxycortisol. 11-Deoxycortisol + H+ + NADH <=> 17alpha,21-Dihydroxypregnenolone + NAD+ (R04849, EC 1.1.1.145, 5.3.3.1). Catalysed by 3beta-hydroxy-Delta5-steroid dehydrogenase / steroid Delta-isomerase: 120306125.
- 17alpha,21-Dihydroxypregnenolone => 11beta,17alpha,21-Trihydroxypregnenolone. 17alpha,21-Dihydroxypregnenolone + 2 Reduced ferredoxin + Oxygen + 2 H+ <=> 11beta,17alpha,21-Trihydroxypregnenolone + 2 Oxidized ferredoxin + H2O (R04850, EC 1.14.15.4). Catalysed by steroid 11beta-monooxygenase: 120298053.
- 11beta,17alpha,21-Trihydroxypregnenolone => Cortisol. Cortisol + H+ + NADH <=> 11beta,17alpha,21-Trihydroxypregnenolone + NAD+ (R02840, EC 1.1.1.145, 5.3.3.1). Catalysed by 3beta-hydroxy-Delta5-steroid dehydrogenase / steroid Delta-isomerase: 120306125.
- Cortisol => Dihydrocortisol. Dihydrocortisol + NADP+ <=> Cortisol + NADPH + H+ (R02841, EC 1.3.1.3). Catalysed by 3-oxo-5-beta-steroid 4-dehydrogenase: AKR1D1 (120316511).
- 11beta-Hydroxyandrost-4-ene-3,17-dione => Adrenosterone. 11beta-Hydroxyandrost-4-ene-3,17-dione + NADP+ <=> Adrenosterone + NADPH + H+ (R04758, EC 1.1.1.146). Catalysed by corticosteroid 11-beta-dehydrogenase isozyme 1: 120312569.
- 11beta-Hydroxyandrost-4-ene-3,17-dione => 11beta,17beta-Dihydroxy-4-androsten-3-one. 11beta,17beta-Dihydroxy-4-androsten-3-one + NAD+ <=> 11beta-Hydroxyandrost-4-ene-3,17-dione + NADH + H+ (R08945, EC 1.1.1.62). Catalysed by 17beta-estradiol 17-dehydrogenase / very-long-chain 3-oxoacyl-CoA reductase: HSD17B12 (120307965); 17beta-estradiol 17-dehydrogenase / 3alpha(17beta)-hydroxysteroid dehydrogenase (NAD+): HSD17B2; 17beta-estradiol 17-dehydrogenase / all-trans-retinol dehydrogenase (NAD+) / 3alpha(17beta)-hydroxysteroid dehydrogenase (NAD+): 120302959; 17beta-estradiol 17-dehydrogenase / 3alpha(17beta)-hydroxysteroid dehydrogenase (NAD+) / 3-oxoacyl-[acyl-carrier protein] reductase alpha subunit: HSD17B8; 17beta-estradiol 17-dehydrogenase / 3beta-hydroxysteroid 3-dehydrogenase: HSD17B7 (120310515).
- 11beta-Hydroxyandrost-4-ene-3,17-dione => 11beta,17beta-Dihydroxy-4-androsten-3-one. 11beta,17beta-Dihydroxy-4-androsten-3-one + NADP+ <=> 11beta-Hydroxyandrost-4-ene-3,17-dione + NADPH + H+ (R08980, EC 1.1.1.62). Catalysed by 17beta-estradiol 17-dehydrogenase / very-long-chain 3-oxoacyl-CoA reductase: HSD17B12; 17beta-estradiol 17-dehydrogenase / 3alpha(17beta)-hydroxysteroid dehydrogenase (NAD+): HSD17B2; 17beta-estradiol 17-dehydrogenase / all-trans-retinol dehydrogenase (NAD+) / 3alpha(17beta)-hydroxysteroid dehydrogenase (NAD+): 120302959; 17beta-estradiol 17-dehydrogenase / 3alpha(17beta)-hydroxysteroid dehydrogenase (NAD+) / 3-oxoacyl-[acyl-carrier protein] reductase alpha subunit: HSD17B8; 17beta-estradiol 17-dehydrogenase / 3beta-hydroxysteroid 3-dehydrogenase: HSD17B7.
- 17alpha-Hydroxyprogesterone => 21-Deoxycortisol. 17alpha-Hydroxyprogesterone + 2 Reduced ferredoxin + Oxygen + 2 H+ <=> 21-Deoxycortisol + 2 Oxidized ferredoxin + H2O (R03329, EC 1.14.15.4). Catalysed by steroid 11beta-monooxygenase: 120298053.
- 21-Deoxycortisol => Cortisol. 21-Deoxycortisol + [Reduced NADPH---hemoprotein reductase] + Oxygen <=> Cortisol + [Oxidized NADPH---hemoprotein reductase] + H2O (R02838, EC 1.14.14.16). Catalysed by steroid 21-monooxygenase: 120305101.
- 21-Deoxycortisol => 11beta-Hydroxyandrost-4-ene-3,17-dione. 21-Deoxycortisol + [Reduced NADPH---hemoprotein reductase] + Oxygen <=> 11beta-Hydroxyandrost-4-ene-3,17-dione + Acetate + [Oxidized NADPH---hemoprotein reductase] + H2O (R13460, EC 1.14.14.32). Catalysed by steroid 17alpha-monooxygenase / 17alpha-hydroxyprogesterone deacetylase: 120316288.
- 17alpha-Hydroxyprogesterone => Androstenedione. 17alpha-Hydroxyprogesterone + [Reduced NADPH---hemoprotein reductase] + Oxygen <=> Androstenedione + Acetate + [Oxidized NADPH---hemoprotein reductase] + H2O (R08518, EC 1.14.14.32). Catalysed by steroid 17alpha-monooxygenase / 17alpha-hydroxyprogesterone deacetylase: 120316288.
- Androstenedione => 5beta-Androstane-3,17-dione. 5beta-Androstane-3,17-dione + NADP+ <=> H+ + NADPH + Androstenedione (R01835, EC 1.3.1.3). Catalysed by 3-oxo-5-beta-steroid 4-dehydrogenase: AKR1D1.
- Etiocholanolone => Etiocholan-3alpha-ol-17-one 3-glucuronide. Etiocholanolone + UDP-glucuronate <=> Etiocholan-3alpha-ol-17-one 3-glucuronide + UDP (R04352, EC 2.4.1.17). Catalysed by glucuronosyltransferase: 120319248.
- Androstenedione => 11beta-Hydroxyandrost-4-ene-3,17-dione. 2 Reduced adrenal ferredoxin + Androstenedione + Oxygen + 2 H+ <=> 11beta-Hydroxyandrost-4-ene-3,17-dione + 2 Oxidized adrenal ferredoxin + H2O (R02725, EC 1.14.15.4). Catalysed by steroid 11beta-monooxygenase: 120298053.
- Androstenedione => 5alpha-Androstane-3,17-dione. 5alpha-Androstane-3,17-dione + NADP+ <=> Androstenedione + NADPH + H+ (R10242, EC 1.3.1.22). Catalysed by 3-oxo-5-alpha-steroid 4-dehydrogenase 1: SRD5A1; 3-oxo-5-alpha-steroid 4-dehydrogenase 2: SRD5A2; 3-oxo-5-alpha-steroid 4-dehydrogenase 3 / polyprenol reductase: SRD5A3.
- 5alpha-Androstane-3,17-dione => Androsterone. Androsterone + NAD+ <=> 5alpha-Androstane-3,17-dione + NADH + H+ (R02476, EC 1.1.1.239). Catalysed by 17beta-estradiol 17-dehydrogenase / all-trans-retinol dehydrogenase (NAD+) / 3alpha(17beta)-hydroxysteroid dehydrogenase (NAD+): 120302959.
- Androsterone => Androsterone glucuronide. Androsterone + UDP-glucuronate <=> Androsterone glucuronide + UDP (R02478, EC 2.4.1.17). Catalysed by glucuronosyltransferase: 120319248.
- 5alpha-Androstane-3,17-dione => Dihydrotestosterone. 5alpha-Androstane-3,17-dione + NADPH + H+ <=> Dihydrotestosterone + NADP+ (R13220, EC 1.1.1.64). Catalysed by testosterone 17beta-dehydrogenase (NADP+): 120300812, HSD17B3, 120310088.
- Cholesterol => Cholesterol sulfate. Cholesterol + 3'-Phosphoadenylyl sulfate <=> Cholesterol sulfate + Adenosine 3',5'-bisphosphate (R08977, EC 2.8.2.2). Catalysed by alcohol sulfotransferase: SULT2B1, 120304445.
- 20alpha-Hydroxycholesterol => 17alpha,20alpha-Dihydroxycholesterol. 20alpha-Hydroxycholesterol + [Reduced NADPH---hemoprotein reductase] + Oxygen <=> 17alpha,20alpha-Dihydroxycholesterol + [Oxidized NADPH---hemoprotein reductase] + H2O (R04853, EC 1.14.14.19). Catalysed by steroid 17alpha-monooxygenase / 17alpha-hydroxyprogesterone deacetylase: 120316288.
- 17alpha,20alpha-Dihydroxycholesterol => 4-Methylpentanal + 17alpha-Hydroxypregnenolone. 17alpha,20alpha-Dihydroxycholesterol + 2 Oxygen + 4 H+ + 4 Reduced adrenal ferredoxin <=> 17alpha-Hydroxypregnenolone + 4-Methylpentanal + 3 H2O + 4 Oxidized adrenal ferredoxin (R04676, EC 1.14.15.6). Catalysed by cholesterol monooxygenase (side-chain-cleaving): 120305548.
- Progesterone => 5alpha-Pregnane-3,20-dione. 5alpha-Pregnane-3,20-dione + NADP+ <=> Progesterone + NADPH + H+ (R02208, EC 1.3.1.22). Catalysed by 3-oxo-5-alpha-steroid 4-dehydrogenase 1: SRD5A1; 3-oxo-5-alpha-steroid 4-dehydrogenase 2: SRD5A2; 3-oxo-5-alpha-steroid 4-dehydrogenase 3 / polyprenol reductase: SRD5A3.
- Allopregnanolone => 5alpha-Pregnane-3alpha,17alpha-diol-20-one. Allopregnanolone + [Reduced NADPH---hemoprotein reductase] + Oxygen <=> 5alpha-Pregnane-3alpha,17alpha-diol-20-one + [Oxidized NADPH---hemoprotein reductase] + H2O (R13213, EC 1.14.14.19). Catalysed by steroid 17alpha-monooxygenase / 17alpha-hydroxyprogesterone deacetylase: 120316288.
- 5alpha-Pregnane-3,20-dione => 5alpha-Pregnan-17alpha-ol-3,20-dione. 5alpha-Pregnane-3,20-dione + [Reduced NADPH---hemoprotein reductase] + Oxygen <=> 5alpha-Pregnan-17alpha-ol-3,20-dione + [Oxidized NADPH---hemoprotein reductase] + H2O (R13212, EC 1.14.14.19). Catalysed by steroid 17alpha-monooxygenase / 17alpha-hydroxyprogesterone deacetylase: 120316288.
- Progesterone <=> 5beta-Pregnane-3,20-dione. 5beta-Pregnane-3,20-dione + Acceptor <=> Progesterone + Reduced acceptor (R02215, EC 1.3.99.6). Catalysed by 3-oxo-5-beta-steroid 4-dehydrogenase: AKR1D1.
- Progesterone => 11beta-Hydroxyprogesterone. Progesterone + 2 Reduced ferredoxin + Oxygen + 2 H+ <=> 11beta-Hydroxyprogesterone + 2 Oxidized ferredoxin + H2O (R02218, EC 1.14.15.4). Catalysed by steroid 11beta-monooxygenase: 120298053.
- 11beta-Hydroxyprogesterone => Corticosterone. 11beta-Hydroxyprogesterone + [Reduced NADPH---hemoprotein reductase] + Oxygen <=> Corticosterone + [Oxidized NADPH---hemoprotein reductase] + H2O (R03849, EC 1.14.14.16). Catalysed by steroid 21-monooxygenase: 120305101.
- Corticosterone => 11-Dehydrocorticosterone. Corticosterone + NAD+ <=> 11-Dehydrocorticosterone + NADH + H+ (R03847, EC 1.1.1.-). Catalysed by corticosteroid 11-beta-dehydrogenase isozyme 2: HSD11B2.
- Corticosterone => 11-Dehydrocorticosterone. Corticosterone + NADP+ <=> 11-Dehydrocorticosterone + NADPH + H+ (R03848, EC 1.1.1.146). Catalysed by corticosteroid 11-beta-dehydrogenase isozyme 1: 120312569.
- 11beta-Hydroxyprogesterone => 21-Deoxycortisol. 21-Deoxycortisol + [Oxidized NADPH---hemoprotein reductase] + H2O <=> 11beta-Hydroxyprogesterone + [Reduced NADPH---hemoprotein reductase] + Oxygen (R04852, EC 1.14.14.19). Catalysed by steroid 17alpha-monooxygenase / 17alpha-hydroxyprogesterone deacetylase: 120316288.
- Progesterone => 5beta-Pregnane-3,20-dione. Progesterone + NADPH + H+ <=> 5beta-Pregnane-3,20-dione + NADP+ (R02219, EC 1.3.1.3). Catalysed by 3-oxo-5-beta-steroid 4-dehydrogenase: AKR1D1.
- Dehydroepiandrosterone => Dehydroepiandrosterone sulfate. 3'-Phosphoadenylyl sulfate + Dehydroepiandrosterone <=> Adenosine 3',5'-bisphosphate + Dehydroepiandrosterone sulfate (R03405, EC 2.8.2.2). Catalysed by alcohol sulfotransferase: SULT2B1, 120304445.
- Androstenediol => Testosterone. Testosterone + H+ + NADH <=> Androstenediol + NAD+ (R02499, EC 1.1.1.145, 5.3.3.1). Catalysed by 3beta-hydroxy-Delta5-steroid dehydrogenase / steroid Delta-isomerase: 120306125.
- Testosterone => 5beta-Dihydrotestosterone. 5beta-Dihydrotestosterone + NADP+ <=> Testosterone + NADPH + H+ (R02498, EC 1.3.1.3). Catalysed by 3-oxo-5-beta-steroid 4-dehydrogenase: AKR1D1.
- Testosterone => 19-Hydroxytestosterone. Testosterone + [Reduced NADPH---hemoprotein reductase] + Oxygen <=> 19-Hydroxytestosterone + [Oxidized NADPH---hemoprotein reductase] + H2O (R02501, EC 1.14.14.14). Catalysed by aromatase: 120315257.
- 19-Hydroxytestosterone => 19-Oxotestosterone. 19-Hydroxytestosterone + [Reduced NADPH---hemoprotein reductase] + Oxygen <=> 19-Oxotestosterone + [Oxidized NADPH---hemoprotein reductase] + 2 H2O (R04761, EC 1.14.14.14). Catalysed by aromatase: 120315257.
- 19-Oxotestosterone => Estradiol-17beta. 19-Oxotestosterone + Oxygen + [Reduced NADPH---hemoprotein reductase] <=> Estradiol-17beta + Formate + [Oxidized NADPH---hemoprotein reductase] + H2O (R03087, EC 1.14.14.14). Catalysed by aromatase: 120315257.
- Estradiol-17beta <=> Estrone. Estradiol-17beta + NAD+ <=> Estrone + NADH + H+ (R02352, EC 1.1.1.62). Catalysed by 17beta-estradiol 17-dehydrogenase / very-long-chain 3-oxoacyl-CoA reductase: HSD17B12; 17beta-estradiol 17-dehydrogenase / 3alpha(17beta)-hydroxysteroid dehydrogenase (NAD+): HSD17B2; 17beta-estradiol 17-dehydrogenase / all-trans-retinol dehydrogenase (NAD+) / 3alpha(17beta)-hydroxysteroid dehydrogenase (NAD+): 120302959; 17beta-estradiol 17-dehydrogenase / 3alpha(17beta)-hydroxysteroid dehydrogenase (NAD+) / 3-oxoacyl-[acyl-carrier protein] reductase alpha subunit: HSD17B8; 17beta-estradiol 17-dehydrogenase / 3beta-hydroxysteroid 3-dehydrogenase: HSD17B7.
- 2-Hydroxyestrone => 2-Methoxyestrone. 2-Hydroxyestrone + S-Adenosyl-L-methionine <=> 2-Methoxyestrone + S-Adenosyl-L-homocysteine (R04762, EC 2.1.1.6). Catalysed by catechol O-methyltransferase: COMT (120303120), 120320230.
- 2-Methoxyestrone => 2-Methoxyestrone 3-glucuronide. 2-Methoxyestrone + UDP-glucuronate <=> 2-Methoxyestrone 3-glucuronide + UDP (R04353, EC 2.4.1.17). Catalysed by glucuronosyltransferase: 120319248.
- Estrone => 16alpha-Hydroxyestrone. Estrone + H+ + Oxygen + NADPH <=> 16alpha-Hydroxyestrone + NADP+ + H2O (R02356, EC 1.14.14.1). Catalysed by cytochrome P450 family 3 subfamily A: 120315615, 120315616, 120315617, 120315618, 120315772, 120315817.
- Estrone => Estrone glucuronide. Estrone + UDP-glucuronate <=> Estrone glucuronide + UDP (R02358, EC 2.4.1.17). Catalysed by glucuronosyltransferase: 120319248.
- Estradiol-17beta <=> Estrone. Estradiol-17beta + NADP+ <=> Estrone + NADPH + H+ (R02353, EC 1.1.1.62). Catalysed by 17beta-estradiol 17-dehydrogenase / very-long-chain 3-oxoacyl-CoA reductase: HSD17B12; 17beta-estradiol 17-dehydrogenase / 3alpha(17beta)-hydroxysteroid dehydrogenase (NAD+): HSD17B2; 17beta-estradiol 17-dehydrogenase / all-trans-retinol dehydrogenase (NAD+) / 3alpha(17beta)-hydroxysteroid dehydrogenase (NAD+): 120302959; 17beta-estradiol 17-dehydrogenase / 3alpha(17beta)-hydroxysteroid dehydrogenase (NAD+) / 3-oxoacyl-[acyl-carrier protein] reductase alpha subunit: HSD17B8; 17beta-estradiol 17-dehydrogenase / 3beta-hydroxysteroid 3-dehydrogenase: HSD17B7.
- Estradiol-17beta => 2-Hydroxyestradiol. Estradiol-17beta + H+ + Oxygen + NADH <=> 2-Hydroxyestradiol + NAD+ + H2O (R03088, EC 1.14.14.1). Catalysed by cytochrome P450 family 1 subfamily B1: 120312077.
- 2-Hydroxyestradiol => 2-Methoxy-17beta-estradiol. 2-Hydroxyestradiol + S-Adenosyl-L-methionine <=> 2-Methoxy-17beta-estradiol + S-Adenosyl-L-homocysteine (R04764, EC 2.1.1.6). Catalysed by catechol O-methyltransferase: COMT, 120320230.
- 2-Methoxy-17beta-estradiol => 2-Methoxy-estradiol-17beta 3-glucuronide. 2-Methoxy-17beta-estradiol + UDP-glucuronate <=> 2-Methoxy-estradiol-17beta 3-glucuronide + UDP (R04354, EC 2.4.1.17). Catalysed by glucuronosyltransferase: 120319248.
- Estriol <=> 16alpha-Hydroxyestrone. Estriol + NAD+ <=> 16alpha-Hydroxyestrone + NADH + H+ (R04681, EC 1.1.1.62). Catalysed by 17beta-estradiol 17-dehydrogenase / very-long-chain 3-oxoacyl-CoA reductase: HSD17B12; 17beta-estradiol 17-dehydrogenase / 3alpha(17beta)-hydroxysteroid dehydrogenase (NAD+): HSD17B2; 17beta-estradiol 17-dehydrogenase / all-trans-retinol dehydrogenase (NAD+) / 3alpha(17beta)-hydroxysteroid dehydrogenase (NAD+): 120302959; 17beta-estradiol 17-dehydrogenase / 3alpha(17beta)-hydroxysteroid dehydrogenase (NAD+) / 3-oxoacyl-[acyl-carrier protein] reductase alpha subunit: HSD17B8; 17beta-estradiol 17-dehydrogenase / 3beta-hydroxysteroid 3-dehydrogenase: HSD17B7.
- Estriol <=> 16alpha-Hydroxyestrone. Estriol + NADP+ <=> 16alpha-Hydroxyestrone + NADPH + H+ (R04682, EC 1.1.1.62). Catalysed by 17beta-estradiol 17-dehydrogenase / very-long-chain 3-oxoacyl-CoA reductase: HSD17B12; 17beta-estradiol 17-dehydrogenase / 3alpha(17beta)-hydroxysteroid dehydrogenase (NAD+): HSD17B2; 17beta-estradiol 17-dehydrogenase / all-trans-retinol dehydrogenase (NAD+) / 3alpha(17beta)-hydroxysteroid dehydrogenase (NAD+): 120302959; 17beta-estradiol 17-dehydrogenase / 3alpha(17beta)-hydroxysteroid dehydrogenase (NAD+) / 3-oxoacyl-[acyl-carrier protein] reductase alpha subunit: HSD17B8; 17beta-estradiol 17-dehydrogenase / 3beta-hydroxysteroid 3-dehydrogenase: HSD17B7.
- Estriol => 16-Glucuronide-estriol. UDP-glucuronate + Estriol <=> UDP + 16-Glucuronide-estriol (R04683, EC 2.4.1.17). Catalysed by glucuronosyltransferase: 120319248.
- Estradiol-17beta => 2-Hydroxyestradiol. Estradiol-17beta + H+ + Oxygen + NADPH <=> 2-Hydroxyestradiol + NADP+ + H2O (R03090, EC 1.14.14.1). Catalysed by cytochrome P450 family 1 subfamily B1: 120312077.
- Estradiol-17beta => Estradiol-17beta 3-glucuronide. Estradiol-17beta + UDP-glucuronate <=> Estradiol-17beta 3-glucuronide + UDP (R03091, EC 2.4.1.17). Catalysed by glucuronosyltransferase: 120319248.
- Testosterone => Testosterone glucuronide. Testosterone + UDP-glucuronate <=> Testosterone glucuronide + UDP (R02502, EC 2.4.1.17). Catalysed by glucuronosyltransferase: 120319248.
- Dehydroepiandrosterone <=> 16alpha-Hydroxydehydroepiandrosterone. Dehydroepiandrosterone + H+ + Oxygen + NADPH <=> 16alpha-Hydroxydehydroepiandrosterone + NADP+ + H2O (R03408, EC 1.14.14.1). Catalysed by cytochrome P450 family 2 subfamily C: 120298505, 120298506, 120317803, 120296915; cytochrome P450 family 3 subfamily A: 120315615, 120315616, 120315617, 120315618, 120315772, 120315817.
- 16alpha-Hydroxydehydroepiandrosterone => 16alpha-Hydroxyandrost-4-ene-3,17-dione. 16alpha-Hydroxyandrost-4-ene-3,17-dione + H+ + NADH <=> 16alpha-Hydroxydehydroepiandrosterone + NAD+ (R04678, EC 1.1.1.145, 5.3.3.1). Catalysed by 3beta-hydroxy-Delta5-steroid dehydrogenase / steroid Delta-isomerase: 120306125.
- Dehydroepiandrosterone => 7alpha-Hydroxydehydroepiandrosterone. Dehydroepiandrosterone + Oxygen + [Reduced NADPH---hemoprotein reductase] <=> 7alpha-Hydroxydehydroepiandrosterone + [Oxidized NADPH---hemoprotein reductase] + H2O (R08961, EC 1.14.14.23). Catalysed by cholesterol 7alpha-monooxygenase: 120309397.
- Aldosterone => 11beta,21-Dihydroxy-3,20-oxo-5beta-pregnan-18-al. 11beta,21-Dihydroxy-3,20-oxo-5beta-pregnan-18-al + NADP+ <=> Aldosterone + NADPH + H+ (R03713, EC 1.3.1.3). Catalysed by 3-oxo-5-beta-steroid 4-dehydrogenase: AKR1D1.
- Cortisone => 17alpha,21-Dihydroxy-5beta-pregnane-3,11,20-trione. 17alpha,21-Dihydroxy-5beta-pregnane-3,11,20-trione + NADP+ <=> Cortisone + NADPH + H+ (R02893, EC 1.3.1.3). Catalysed by 3-oxo-5-beta-steroid 4-dehydrogenase: AKR1D1.
- Tetrahydrocorticosterone => 3alpha,21-Dihydroxy-5beta-pregnane-11,20-dione. Tetrahydrocorticosterone + NADP+ <=> 3alpha,21-Dihydroxy-5beta-pregnane-11,20-dione + NADPH + H+ (R04840, EC 1.1.1.146). Catalysed by corticosteroid 11-beta-dehydrogenase isozyme 1: 120312569.

[Other genes on the map]
- DHRS11 (120310987): dehydrogenase/reductase SDR family member 11 [K22970; EC 1.1.1.62, 1.1.1.270]

[Compounds on the reference map, across all species]
Cholesterol; Androstenedione; Progesterone; Estrone; Androsterone; Testosterone; 5alpha-Androstane-3,17-dione; Cortisol; Cortisone; Estradiol-17beta; 18-Hydroxycorticosterone; 17alpha-Hydroxyprogesterone; Dehydroepiandrosterone; Aldosterone; Pregnenolone; Corticosterone; 4-Methylpentanal; Estradiol-17alpha; Estrone 3-sulfate; 11-Deoxycorticosterone; 5alpha-Pregnane-3,20-dione; 11alpha-Hydroxyprogesterone; 5beta-Androstane-3,17-dione; Androstan-3alpha,17beta-diol; Dihydrotestosterone; 6beta-Hydroxy-17beta-estradiol; 20alpha-Hydroxy-4-pregnen-3-one; Androstenediol; Etiocholanolone; 17alpha,20alpha-Dihydroxypregn-4-en-3-one; Dehydroepiandrosterone sulfate; Testololactone; 17alpha-Hydroxypregnenolone; 16alpha-Hydroxydehydroepiandrosterone; 16alpha-Hydroxyandrost-4-ene-3,17-dione; Estriol; 11beta-Hydroxyandrost-4-ene-3,17-dione; Adrenosterone; 19-Hydroxyandrost-4-ene-3,17-dione; 7alpha-Hydroxytestosterone; 5beta-Dihydrotestosterone; 19-Hydroxytestosterone; 19-Oxotestosterone; 7alpha-Hydroxyandrost-4-ene-3,17-dione; 19-Oxoandrost-4-ene-3,17-dione; 2-Hydroxyestrone; 2-Methoxyestrone; 16alpha-Hydroxyestrone; 2-Hydroxyestradiol; 2-Methoxy-17beta-estradiol; 17alpha,21-Dihydroxy-5beta-pregnane-3,11,20-trione; Tetrahydrocortisone; Dihydrocortisol; Urocortisol; 11beta,21-Dihydroxy-3,20-oxo-5beta-pregnan-18-al; 3alpha,11beta,21-Trihydroxy-20-oxo-5beta-pregnan-18-al; 11beta,21-Dihydroxy-5beta-pregnane-3,20-dione; Tetrahydrocorticosterone; 21-Hydroxy-5beta-pregnane-3,11,20-trione; 3alpha,21-Dihydroxy-5beta-pregnane-11,20-dione; 5beta-Pregnane-3,20-dione; Pregnanolone; Cortolone; Cortol; 3alpha,20alpha,21-Trihydroxy-5beta-pregnan-11-one; Pregnanediol; 21-Hydroxypregnenolone; 17alpha,21-Dihydroxypregnenolone; 11-Deoxycortisol; 11beta,17alpha,21-Trihydroxypregnenolone; 11-Dehydrocorticosterone; 21-Deoxycortisol; 11beta-Hydroxyprogesterone; 17alpha,20alpha-Dihydroxycholesterol; 20alpha-Hydroxycholesterol; 20alpha,22beta-Dihydroxycholesterol; 22(R)-Hydroxycholesterol; Estradiol-17beta 3-glucuronide; 16-Glucuronide-estriol; Estradiol-17beta 3-sulfate; 2-Methoxyestrone 3-sulfate; 2-Methoxyestradiol-17beta 3-sulfate; 2-Methoxy-estradiol-17beta 3-glucuronide; 2-Methoxyestrone 3-glucuronide; Estrone glucuronide; Testosterone glucuronide; Androsterone glucuronide; Etiocholan-3alpha-ol-17-one 3-glucuronide; Allopregnanolone; Allotetrahydrodeoxycorticosterone; 7alpha-Hydroxypregnenolone; Aldosterone hemiacetal; 5alpha-Dihydrodeoxycorticosterone; 5alpha-Pregnan-20alpha-ol-3-one; 5alpha-Pregnane-3alpha,20alpha-diol; Cholesterol sulfate; 3beta-Hydroxypregn-5-en-20-one sulfate; 7alpha-Hydroxydehydroepiandrosterone; 11beta,17beta-Dihydroxy-4-androsten-3-one; 5alpha-Pregnan-17alpha-ol-3,20-dione; 5alpha-Pregnane-3alpha,17alpha-diol-20-one

[Modules complete in this genome]
- Steroid hormone biosynthesis, cholesterol => pregnenolone => progesterone (M00107)
- C21-Steroid hormone biosynthesis, progesterone => cortisol/cortisone (M00109)
- C19/C18-Steroid hormone biosynthesis, pregnenolone => androstenedione => estrone (M00110)
- C19-Steroid hormone biosynthesis (androgen backdoor pathway), pregnenolone => androsterone => dihydrotestosterone (M00977)
- C19-Steroid hormone biosynthesis, pregnenolone => testosterone => dihydrotestosterone (M00976)

[Related pathways]
- Steroid biosynthesis
